Organism: Brassica rapa
Source: MapMan bin assignment (PLAZA 5.0)

Genes assigned to this bin (17):
BraA01t01122Z, BraA01t03418Z, BraA02t08818Z, BraA03t10243Z, BraA03t11442Z, BraA03t11887Z, BraA04t18725Z, BraA05t20244Z, BraA05t20600Z, BraA05t20792Z, BraA05t21541Z, BraA05t22802Z, BraA06t23904Z, BraA07t30111Z, BraA07t31725Z, BraA08t33761Z, BraA09t40609Z

MapMan bin: RNA biosynthesis > transcriptional regulation > transcription factor (FRS/FRF)
Identifier: 15.5.44
Parent bin: RNA biosynthesis > transcriptional regulation
